A KEGG organism pathway
Organism: Streptomyces secundicynarae (Prokaryotes > Bacteria > Actinomycetota > Streptomyces)
Derived from the reference map by orthology, which does not show that the pathway is active here.
Only part of this genome's gene assignments is listed here.

[Reaction sequence 1]
1) alpha-D-Glucose => alpha-D-Glucose 6-phosphate. Polyphosphate + alpha-D-Glucose <=> Polyphosphate + alpha-D-Glucose 6-phosphate (R02189, EC 2.7.1.63). Catalysed by polyphosphate glucokinase: ppgK (ABZO29_17000).
2) alpha-D-Glucose 6-phosphate <=> D-Glucose 1-phosphate. D-Glucose 1-phosphate <=> alpha-D-Glucose 6-phosphate (R00959, EC 5.4.2.2). Catalysed by phosphoglucomutase: pgm (ABZO29_04925).
3) D-Glucose 1-phosphate <=> UDP-glucose. UTP + D-Glucose 1-phosphate <=> Diphosphate + UDP-glucose (R00289, EC 2.7.7.9). Catalysed by UTP--glucose-1-phosphate uridylyltransferase: galU (ABZO29_25585).

[Reaction sequence 2 (genes listed for only part of it)]
1) D-Fructose 6-phosphate => D-Glucosamine 6-phosphate. L-Glutamine + D-Fructose 6-phosphate <=> L-Glutamate + D-Glucosamine 6-phosphate (R00768, EC 2.6.1.16). Catalysed by glutamine---fructose-6-phosphate transaminase (isomerizing): glmS (ABZO29_18540), glmS (ABZO29_27700).
2) D-Glucosamine 6-phosphate <=> alpha-D-Glucosamine 1-phosphate. Reaction R02060.
3) alpha-D-Glucosamine 1-phosphate => N-Acetyl-alpha-D-glucosamine 1-phosphate. Acetyl-CoA + alpha-D-Glucosamine 1-phosphate <=> CoA + N-Acetyl-alpha-D-glucosamine 1-phosphate (R05332, EC 2.3.1.157). Catalysed by bifunctional UDP-N-acetylglucosamine pyrophosphorylase / glucosamine-1-phosphate N-acetyltransferase: glmU (ABZO29_25915).
4) N-Acetyl-alpha-D-glucosamine 1-phosphate => UDP-N-acetyl-alpha-D-glucosamine. UTP + N-Acetyl-alpha-D-glucosamine 1-phosphate <=> Diphosphate + UDP-N-acetyl-alpha-D-glucosamine (R00416, EC 2.7.7.23). Catalysed by bifunctional UDP-N-acetylglucosamine pyrophosphorylase / glucosamine-1-phosphate N-acetyltransferase: glmU.

[Further reactions]
* D-Mannose 1-phosphate <=> GDP-mannose. GTP + D-Mannose 1-phosphate <=> Diphosphate + GDP-mannose (R00885, EC 2.7.7.13). Catalysed by mannose-1-phosphate guanylyltransferase: ABZO29_26445.
* alpha-D-Galactose => alpha-D-Galactose 1-phosphate. ATP + alpha-D-Galactose <=> ADP + alpha-D-Galactose 1-phosphate (R01092, EC 2.7.1.6). Catalysed by galactokinase: galK (ABZO29_25835).
* UDP-glucose <=> UDP-alpha-D-galactose (R00291, EC 5.1.3.2). Catalysed by UDP-glucose 4-epimerase: galE (ABZO29_25830).
* UDP-N-acetyl-alpha-D-glucosamine <=> UDP-N-acetyl-D-mannosamine (R00420, EC 5.1.3.14). Catalysed by UDP-N-acetylglucosamine 2-epimerase (non-hydrolysing): wecB (ABZO29_06755).
* N-Acetyl-D-glucosamine 6-phosphate => D-Glucosamine 6-phosphate. N-Acetyl-D-glucosamine 6-phosphate + H2O <=> D-Glucosamine 6-phosphate + Acetate (R02059, EC 3.5.1.25). Catalysed by N-acetylglucosamine-6-phosphate deacetylase: nagA (ABZO29_24265).
* N-Acetylmuramic acid 6-phosphate <=> N-Acetyl-D-glucosamine 6-phosphate. (R)-Lactate + N-Acetyl-D-glucosamine 6-phosphate <=> N-Acetylmuramic acid 6-phosphate + H2O (R08555, EC 4.2.1.126). Catalysed by N-acetylmuramic acid 6-phosphate etherase: murQ (ABZO29_24360).
* alpha-D-Glucose 6-phosphate <=> beta-D-Fructose 6-phosphate (R02740, EC 5.3.1.9). Catalysed by glucose-6-phosphate isomerase: pgi (ABZO29_09390), pgi (ABZO29_33860).
* alpha-D-Glucose 6-phosphate <=> D-Fructose 6-phosphate (R13199, EC 5.3.1.9). Catalysed by glucose-6-phosphate isomerase: pgi.
* D-Glucose 1-phosphate <=> ADP-glucose. ATP + D-Glucose 1-phosphate <=> Diphosphate + ADP-glucose (R00948, EC 2.7.7.27). Catalysed by glucose-1-phosphate adenylyltransferase: glgC (ABZO29_07210).
* Arabinan => L-Arabinose. Arabinan + H2O <=> Arabinan + L-Arabinose (R01762, EC 3.2.1.55). Catalysed by non-reducing end alpha-L-arabinofuranosidase: ABZO29_01835.

Name of this pathway: Amino sugar and nucleotide sugar metabolism - Streptomyces secundicynarae
KEGG pathway ssec00520
Class: Metabolism > Glycan biosynthesis and metabolism

[Modules complete in this genome]
* UDP-Glc biosynthesis, Glc => UDP-Glc (M00549)
* UDP-Gal biosynthesis, Gal => UDP-Gal (M00554)
* UDP-GlcNAc biosynthesis, prokaryotes, Fru-6P => UDP-GlcNAc (M00909)
* UDP-MurNAc biosynthesis, Fru-6P => UDP-MurNAc (M00995)
* GDP-Man biosynthesis, Fru-6P => GDP-Man (M01000)
